Peptidoglycan biosynthesis in Peptoniphilus asaccharolyticus DSM 20463

Class: Cell wall biogenesis. Proteins placed by automatic annotation (unreviewed entries).

Member: D-alanine--D-alanine ligase (EC 6.3.2.4). Genes: ddl (SAMN00017477_1553, A0A1W1V959)
  2 D-alanine + ATP = D-alanyl-D-alanine + ADP + phosphate + H(+) [RHEA:11224]
Member: UDP-N-acetylmuramate dehydrogenase (EC 1.3.1.98). Genes: murB (SAMN00017477_0256, A0A1W1UID6)
  UDP-N-acetyl-alpha-D-muramate + NADP(+) = UDP-N-acetyl-3-O-(1-carboxyvinyl)-alpha-D-glucosamine + NADPH + H(+) [RHEA:12248]
Member: glutamate racemase (EC 5.1.1.3). Genes: murI (SAMN00017477_0005, A0A1W1U9X7)
  L-glutamate = D-glutamate [RHEA:12813]
Member: UDP-N-acetylmuramoyl-L-alanine--D-glutamate ligase (EC 6.3.2.9). Genes: murD (SAMN00017477_0793, A0A1W1UWN4)
  UDP-N-acetyl-alpha-D-muramoyl-L-alanine + D-glutamate + ATP = UDP-N-acetyl-alpha-D-muramoyl-L-alanyl-D-glutamate + ADP + phosphate + H(+) [RHEA:16429]
Member: UDP-N-acetylglucosamine 1-carboxyvinyltransferase (EC 2.5.1.7). Genes: murA (SAMN00017477_2116, A0A1W1VJX4)
  phosphoenolpyruvate + UDP-N-acetyl-alpha-D-glucosamine = UDP-N-acetyl-3-O-(1-carboxyvinyl)-alpha-D-glucosamine + phosphate [RHEA:18681]
Member: UDP-N-acetylmuramate--L-alanine ligase (EC 6.3.2.8). Genes: murC (SAMN00017477_0554, A0A1W1UQB5)
  UDP-N-acetyl-alpha-D-muramate + L-alanine + ATP = UDP-N-acetyl-alpha-D-muramoyl-L-alanine + ADP + phosphate + H(+) [RHEA:23372]
Member: phospho-N-acetylmuramoyl-pentapeptide-transferase (EC 2.7.8.13). Genes: mraY (SAMN00017477_0794, A0A1W1UWR1)
  UDP-N-acetyl-alpha-D-muramoyl-L-alanyl-gamma-D-glutamyl-meso-2,6-diaminopimeloyl-D-alanyl-D-alanine + di-trans,octa-cis-undecaprenyl phosphate = di-trans,octa-cis-undecaprenyl diphospho-N-acetyl-alpha-D-muramoyl-L-alanyl-D-glutamyl-meso-2,6-diaminopimeloyl-D-alanyl-D-alanine + UMP [RHEA:28386]
Member: undecaprenyldiphospho-muramoylpentapeptide beta-N-acetylglucosaminyltransferase (EC 2.4.1.227). Genes: murG (SAMN00017477_0791, A0A1W1UXJ9)
  di-trans,octa-cis-undecaprenyl diphospho-N-acetyl-alpha-D-muramoyl-L-alanyl-D-glutamyl-meso-2,6-diaminopimeloyl-D-alanyl-D-alanine + UDP-N-acetyl-alpha-D-glucosamine = di-trans,octa-cis-undecaprenyl diphospho-[N-acetyl-alpha-D-glucosaminyl-(1->4)]-N-acetyl-alpha-D-muramoyl-L-alanyl-D-glutamyl-meso-2,6-diaminopimeloyl-D-alanyl-D-alanine + UDP + H(+) [RHEA:31227]
Other members. Genes: murJ (SAMN00017477_1739, A0A1W1VCA8), SAMN00017477_1777 (A0A1W1VCX0), SAMN00017477_1811 (A0A1W1VEB0), murJ (SAMN00017477_2081, A0A1W1VJD1), SAMN00017477_2128 (A0A1W1VKI8)
